Organism: Mycobacterium angelicum. Proteins placed by automatic annotation (unreviewed entries).

Member. Genes: BST12_03310 (A0A1X0A5M0)
  C-terminal L-cysteinyl-[HypE protein] + carbamoyl phosphate + ATP + H2O = C-terminal S-carboxamide-L-cysteinyl-[HypE protein] + AMP + phosphate + diphosphate + H(+) [RHEA:55636]

Pathway: [NiFe] hydrogenase maturation (protein modification) in Mycobacterium angelicum.
